A KEGG organism pathway
Organism: Brachybacterium kimchii (Prokaryotes > Bacteria > Actinomycetota > Brachybacterium)
Projected from a reference pathway through KEGG orthologs, so not all of it need apply to this organism.

## Reaction sequence 1
1) L-Aspartate => 4-Phospho-L-aspartate. ATP + L-Aspartate <=> ADP + 4-Phospho-L-aspartate (R00480, EC 2.7.2.4). Catalysed by aspartate kinase: M4486_11435.
2) 4-Phospho-L-aspartate => L-Aspartate 4-semialdehyde. L-Aspartate 4-semialdehyde + Orthophosphate + NADP+ <=> 4-Phospho-L-aspartate + NADPH + H+ (R02291, EC 1.2.1.11). Catalysed by aspartate-semialdehyde dehydrogenase: M4486_11430.
3) L-Aspartate 4-semialdehyde => (2S,4S)-4-Hydroxy-2,3,4,5-tetrahydrodipicolinate. L-Aspartate 4-semialdehyde + Pyruvate <=> (2S,4S)-4-Hydroxy-2,3,4,5-tetrahydrodipicolinate + H2O (R10147, EC 4.3.3.7). Catalysed by 4-hydroxy-tetrahydrodipicolinate synthase: M4486_00840, dapA (M4486_08365), dapA (M4486_18475).
4) (2S,4S)-4-Hydroxy-2,3,4,5-tetrahydrodipicolinate => 2,3,4,5-Tetrahydrodipicolinate. 2,3,4,5-Tetrahydrodipicolinate + NAD+ + H2O <=> (2S,4S)-4-Hydroxy-2,3,4,5-tetrahydrodipicolinate + NADH + H+ (R04198, EC 1.17.1.8). Catalysed by 4-hydroxy-tetrahydrodipicolinate reductase: dapB (M4486_08405). Alternatively: 2,3,4,5-Tetrahydrodipicolinate + NADP+ + H2O <=> (2S,4S)-4-Hydroxy-2,3,4,5-tetrahydrodipicolinate + NADPH + H+ (R04199, EC 1.17.1.8). Catalysed by 4-hydroxy-tetrahydrodipicolinate reductase: dapB.
5) 2,3,4,5-Tetrahydrodipicolinate => N-Succinyl-2-L-amino-6-oxoheptanedioate. Succinyl-CoA + 2,3,4,5-Tetrahydrodipicolinate + H2O <=> CoA + N-Succinyl-2-L-amino-6-oxoheptanedioate (R04365, EC 2.3.1.117). Catalysed by 2,3,4,5-tetrahydropyridine-2,6-dicarboxylate N-succinyltransferase: dapD (M4486_08005).
6) N-Succinyl-2-L-amino-6-oxoheptanedioate <=> N-Succinyl-LL-2,6-diaminoheptanedioate. N-Succinyl-LL-2,6-diaminoheptanedioate + 2-Oxoglutarate <=> N-Succinyl-2-L-amino-6-oxoheptanedioate + L-Glutamate (R04475, EC 2.6.1.17). Catalysed by acetylornithine/N-succinyldiaminopimelate aminotransferase: M4486_01090; N-succinyldiaminopimelate aminotransferase: M4486_15895.
7) N-Succinyl-LL-2,6-diaminoheptanedioate => LL-2,6-Diaminoheptanedioate. N-Succinyl-LL-2,6-diaminoheptanedioate + H2O <=> Succinate + LL-2,6-Diaminoheptanedioate (R02734, EC 3.5.1.18). Catalysed by succinyl-diaminopimelate desuccinylase: dapE (M4486_07990).
8) LL-2,6-Diaminoheptanedioate <=> meso-2,6-Diaminoheptanedioate (R02735, EC 5.1.1.7). Catalysed by diaminopimelate epimerase: dapF (M4486_08285).
9) meso-2,6-Diaminoheptanedioate => L-Lysine. meso-2,6-Diaminoheptanedioate <=> L-Lysine + CO2 (R00451, EC 4.1.1.20). Catalysed by diaminopimelate decarboxylase: lysA (M4486_02345).

## Further reactions
  2-Oxoadipate <=> L-2-Aminoadipate. L-2-Aminoadipate + 2-Oxoglutarate <=> 2-Oxoadipate + L-Glutamate (R01939, EC 2.6.1.39). Catalysed by 2-aminoadipate transaminase: M4486_08910.
  meso-2,6-Diaminoheptanedioate => UDP-N-acetylmuramoyl-L-alanyl-gamma-D-glutamyl-meso-2,6-diaminopimelate. ATP + UDP-N-acetylmuramoyl-L-alanyl-D-glutamate + meso-2,6-Diaminoheptanedioate <=> ADP + Orthophosphate + UDP-N-acetylmuramoyl-L-alanyl-gamma-D-glutamyl-meso-2,6-diaminopimelate (R02788, EC 6.3.2.13). Catalysed by UDP-N-acetylmuramoyl-L-alanyl-D-glutamate--2,6-diaminopimelate ligase: M4486_08195.
  UDP-N-acetylmuramoyl-L-alanyl-gamma-D-glutamyl-meso-2,6-diaminopimelate => UDP-N-acetylmuramoyl-L-alanyl-D-glutamyl-6-carboxy-L-lysyl-D-alanyl-D-alanine. ATP + UDP-N-acetylmuramoyl-L-alanyl-gamma-D-glutamyl-meso-2,6-diaminopimelate + D-Alanyl-D-alanine <=> ADP + Orthophosphate + UDP-N-acetylmuramoyl-L-alanyl-D-glutamyl-6-carboxy-L-lysyl-D-alanyl-D-alanine (R04617, EC 6.3.2.10). Catalysed by UDP-N-acetylmuramoyl-tripeptide--D-alanyl-D-alanine ligase: M4486_08190.
  L-Homoserine <=> L-Aspartate 4-semialdehyde. L-Homoserine + NAD+ <=> L-Aspartate 4-semialdehyde + NADH + H+ (R01773, EC 1.1.1.3). Catalysed by homoserine dehydrogenase: M4486_02350.
  L-Homoserine <=> L-Aspartate 4-semialdehyde. L-Homoserine + NADP+ <=> L-Aspartate 4-semialdehyde + NADPH + H+ (R01775, EC 1.1.1.3). Catalysed by homoserine dehydrogenase: M4486_02350.

The pathway described above: Lysine biosynthesis - Brachybacterium kimchii
KEGG pathway bki00300
Class: Metabolism > Amino acid metabolism

## Modules complete in this genome
  Lysine biosynthesis, succinyl-DAP pathway, aspartate => lysine (M00016)
